Organism: Blastococcus saxobsidens DD2, genome GCF_000284015.1 (Actinomycetota); 20 of 24 orthologous groups of one pathway present.

- CysG, Uroporphyrinogen-III C-methyltransferase (COG0007; EC 2.1.1.107): BLASA_RS02400 (WP_014374407.1, 397 aa), BLASA_RS05685 (WP_014375083.1, 411 aa), BLASA_RS20400 (WP_014378148.1, 514 aa)
  uroporphyrinogen III + 2 S-adenosyl-L-methionine = precorrin-2 + 2 S-adenosyl-L-homocysteine + H(+)
- CobF, Precorrin-2 methylase (COG2243; EC 2.1.1.130): BLASA_RS05760 (WP_014375098.1, 498 aa)
  precorrin-2 + S-adenosyl-L-methionine = precorrin-3A + S-adenosyl-L-homocysteine + H(+)
- CobJ, Precorrin-3B methylase (COG1010; EC 2.1.1.131): BLASA_RS05760 (WP_014375098.1, 498 aa)
  precorrin-3B + S-adenosyl-L-methionine = precorrin-4 + S-adenosyl-L-homocysteine + 3 H(+)
- CobM, Precorrin-4 methylase (COG2875; EC 2.1.1.133;EC 2.1.1.271): BLASA_RS05740 (WP_014375094.1, 246 aa)
  precorrin-4 + S-adenosyl-L-methionine = precorrin-5 + S-adenosyl-L-homocysteine; Co-precorrin-4 + S-adenosyl-L-methionine = Co-precorrin-5A + S-adenosyl-L-homocysteine + H(+)
- CobK, Precorrin-6x reductase (COG2099; EC 1.3.1.54): BLASA_RS05750 (WP_014375096.1, 251 aa)
  precorrin-6B + NADP(+) = precorrin-6A + NADPH + 2 H(+)
- CobL, Precorrin-6B methylase 1 (COG2241; EC 2.1.1.132): BLASA_RS05735 (WP_014375093.1, 409 aa)
  precorrin-6B + 2 S-adenosyl-L-methionine = precorrin-8X + 2 S-adenosyl-L-homocysteine + CO2 + 3 H(+)
- CobL, Precorrin-6B methylase 2 (COG2242; EC 2.1.1.132): BLASA_RS05735 (WP_014375093.1, 409 aa)
  precorrin-6B + 2 S-adenosyl-L-methionine = precorrin-8X + 2 S-adenosyl-L-homocysteine + CO2 + 3 H(+)
- CobH, Precorrin-8X methylmutase CbiC/CobH (COG2082; EC 5.4.99.61): BLASA_RS05765 (WP_014375099.1, 206 aa)
  precorrin-8X + 3 H(+) = hydrogenobyrinate
- CobB, Cobyrinic acid a,c-diamide synthase (COG1797; EC 6.3.5.9;EC6.3.5.11): BLASA_RS05720 (WP_014375090.1, 467 aa)
  hydrogenobyrinate + 2 L-glutamine + 2 ATP + 2 H2O = hydrogenobyrinate a,c-diamide + 2 L-glutamate + 2 ADP + 2 phosphate + 2 H(+); cob(II)yrinate + 2 L-glutamine + 2 ATP + 2 H2O = cob(II)yrinate a,c diamide + 2 L-glutamate + 2 ADP + 2 phosphate + 2 H(+)
- CobN, Cobalamin biosynthesis protein CobN, Mg-chelatase (COG1429; EC 6.6.1.2): BLASA_RS05780 (WP_014375102.1, 1206 aa)
  hydrogenobyrinate a,c-diamide + Co(2+) + ATP + H2O = cob(II)yrinate a,c diamide + ADP + phosphate + 5 H(+)
- BtuR, ATP:corrinoid adenosyltransferase (COG2109; EC 2.5.1.17): BLASA_RS05725 (WP_014375091.1, 204 aa)
  (1) 2 cob(II)alamin + reduced [electron-transfer flavoprotein] + 2 ATP = 2 adenosylcob(III)alamin + 2 triphosphate + oxidized [electron-transfer flavoprotein] + 3 H(+). (2) 2 cob(II)yrinate a,c diamide + reduced [electron-transfer flavoprotein] + 2 ATP = 2 adenosylcob(III)yrinate a,c-diamide + 2 triphosphate + oxidized [electron-transfer flavoprotein] + 3 H(+)
- PduO, Cob(II)alamin adenosyltransferase (COG2096; EC 2.5.1.17): BLASA_RS17870 (WP_014377619.1, 206 aa)
  (1) 2 cob(II)alamin + reduced [electron-transfer flavoprotein] + 2 ATP = 2 adenosylcob(III)alamin + 2 triphosphate + oxidized [electron-transfer flavoprotein] + 3 H(+). (2) 2 cob(II)yrinate a,c diamide + reduced [electron-transfer flavoprotein] + 2 ATP = 2 adenosylcob(III)yrinate a,c-diamide + 2 triphosphate + oxidized [electron-transfer flavoprotein] + 3 H(+)
- CobQ, Cobyric acid synthase (COG1492; EC 6.3.5.10): BLASA_RS02430 (WP_014374416.1, 505 aa)
  adenosylcob(III)yrinate a,c-diamide + 4 L-glutamine + 4 ATP + 4 H2O = adenosylcob(III)yrate + 4 L-glutamate + 4 ADP + 4 phosphate + 4 H(+)
- CbiB, Cobalamin biosynthesis protein CobD/CbiB (COG1270; EC 6.3.1.10): BLASA_RS02445 (WP_014374419.1, 337 aa)
  (1) (R)-1-aminopropan-2-yl phosphate + adenosylcob(III)yrate + ATP = adenosylcob(III)inamide phosphate + ADP + phosphate + H(+). (2) (R)-1-aminopropan-2-ol + adenosylcob(III)yrate + ATP = adenosylcob(III)inamide + ADP + phosphate + H(+)
- CobU, Adenosyl cobinamide kinase/adenosyl cobinamide phosphate guanylyltransferase (COG2087; EC 2.7.7.62;EC 2.7.1.156): BLASA_RS07875 (WP_166486507.1, 180 aa)
  adenosylcob(III)inamide phosphate + GTP + H(+) = adenosylcob(III)inamide-GDP + diphosphate; (1) adenosylcob(III)inamide + GTP = adenosylcob(III)inamide phosphate + GDP + H(+). (2) adenosylcob(III)inamide + ATP = adenosylcob(III)inamide phosphate + ADP + H(+)
- CobS, Cobalamin synthase CobS (adenosylcobinamide-GDP ribazoletransferase) (COG0368; EC 2.7.8.26): BLASA_RS07880 (WP_014375559.1, 269 aa)
  (1) alpha-ribazole + adenosylcob(III)inamide-GDP = adenosylcob(III)alamin + GMP + H(+). (2) alpha-ribazole 5'-phosphate + adenosylcob(III)inamide-GDP = adenosylcob(III)alamin 5'-phosphate + GMP + H(+)
- SirB, Sirohydrochlorin ferrochelatase (COG2138; EC 4.99.1.3): BLASA_RS14570 (WP_014376947.1, 233 aa)
  (1) Co-sirohydrochlorin + 2 H(+) = sirohydrochlorin + Co(2+). (2) Co-precorrin-2 + 3 H(+) = precorrin-2 + Co(2+)
- CbiG, Cobalt-precorrin 5A hydrolase (COG2073; EC 3.7.1.12): BLASA_RS05695 (WP_014375085.1, 154 aa)
  Co-precorrin-5A + H2O = Co-precorrin-5B + acetaldehyde + H(+)
- CbiD, Cobalt-precorrin-5B methyltransferase (COG1903; EC 2.1.1.195): BLASA_RS05745 (WP_014375095.1, 364 aa)
  Co-precorrin-5B + S-adenosyl-L-methionine = Co-precorrin-6A + S-adenosyl-L-homocysteine
- CobT, NaMN:DMB phosphoribosyltransferase (COG2038; EC 2.4.2.21): BLASA_RS07870 (WP_014375557.1, 566 aa)
  5,6-dimethylbenzimidazole + nicotinate beta-D-ribonucleotide = alpha-ribazole 5'-phosphate + nicotinate + H(+)
Not found in this genome: CobT2 (COG4547), CobY (COG2266), CbiK (COG4822), CbiZ (COG1865)

Pathway or system: Cobalamine/B12 biosynthesis.
